A KEGG organism pathway
Organism: Flammeovirga pectinis (Prokaryotes > Bacteria > Bacteroidota > Flammeovirga)
Genes are placed on KEGG's reference pathway by orthology. The organism may not use every step.
Only part of this genome's gene assignments is listed here.

## Reaction sequence 1
(1) Acetyl-CoA <=> Acetyl phosphate. Acetyl-CoA + Orthophosphate <=> CoA + Acetyl phosphate (R00230, EC 2.3.1.8). Catalysed by phosphate acetyltransferase: EI427_06340.
(2) Acetyl phosphate <=> Acetate. ATP + Acetate <=> ADP + Acetyl phosphate (R00315, EC 2.7.2.1). Catalysed by acetate kinase: EI427_05755, EI427_06335.

## Further reactions
- Acetyl-CoA => Malonyl-CoA. ATP + Acetyl-CoA + HCO3- <=> ADP + Orthophosphate + Malonyl-CoA (R00742, EC 6.4.1.2). Catalysed by acetyl-CoA carboxylase, biotin carboxylase subunit: accC (EI427_07020), accC (EI427_12235); acetyl-CoA carboxylase carboxyl transferase subunit beta: EI427_02515; acetyl-CoA carboxylase biotin carboxyl carrier protein: accB (EI427_07015).
- (S)-Methylmalonyl-CoA => (R)-Methylmalonyl-CoA. (R)-Methylmalonyl-CoA <=> (S)-Methylmalonyl-CoA (R02765, EC 5.1.99.1). Catalysed by methylmalonyl-CoA/ethylmalonyl-CoA epimerase: mce (EI427_06015).
- Acetoacetyl-CoA => Acetyl-CoA. 2 Acetyl-CoA <=> CoA + Acetoacetyl-CoA (R00238, EC 2.3.1.9). Catalysed by acetyl-CoA C-acetyltransferase: EI427_09640.
- Succinate => Succinyl-CoA. ATP + Succinate + CoA <=> ADP + Orthophosphate + Succinyl-CoA (R00405, EC 6.2.1.5). Catalysed by succinyl-CoA synthetase alpha subunit: sucD (EI427_13530); succinyl-CoA synthetase beta subunit: EI427_07290.
- Formate + Tetrahydrofolate => 10-Formyltetrahydrofolate. Tetrahydrofolate + Formate + ATP <=> ADP + Orthophosphate + 10-Formyltetrahydrofolate (R00943, EC 6.3.4.3). Catalysed by formate--tetrahydrofolate ligase: EI427_01730.
- 10-Formyltetrahydrofolate => 5,10-Methenyltetrahydrofolate. 5,10-Methenyltetrahydrofolate + H2O <=> 10-Formyltetrahydrofolate + H+ (R01655, EC 3.5.4.9). Catalysed by methylenetetrahydrofolate dehydrogenase (NADP+) / methenyltetrahydrofolate cyclohydrolase: folD (EI427_06900).
- 5,10-Methenyltetrahydrofolate => 5,10-Methylenetetrahydrofolate. 5,10-Methylenetetrahydrofolate + NADP+ <=> 5,10-Methenyltetrahydrofolate + NADPH (R01220, EC 1.5.1.5). Catalysed by methylenetetrahydrofolate dehydrogenase (NADP+) / methenyltetrahydrofolate cyclohydrolase: folD.
- 5,10-Methylenetetrahydrofolate => 5-Methyltetrahydrofolate. 5-Methyltetrahydrofolate + NAD+ <=> 5,10-Methylenetetrahydrofolate + NADH + H+ (R07168, EC 1.5.1.54). Catalysed by methylenetetrahydrofolate reductase (NADH): metF (EI427_01885).
- Acetate => Acetyl-CoA. ATP + Acetate + CoA <=> AMP + Diphosphate + Acetyl-CoA (R00235, EC 6.2.1.1). Catalysed by acetyl-CoA synthetase: acs (EI427_09155).

The pathway described above: Carbon fixation pathways in prokaryotes - Flammeovirga pectinis
KEGG pathway fll00720
Class: Metabolism > Energy metabolism

## Modules complete in this genome
- Phosphate acetyltransferase-acetate kinase pathway, acetyl-CoA => acetate (M00579)
